L-methionine biosynthesis via salvage pathway in Cellulomonas hominis

Class: Amino-acid biosynthesis. Proteins placed by automatic annotation (unreviewed entries).

Other members. Genes: CHO01_23450 (A0A511FD94)
